PEX10
Organism: Homo sapiens

Predicted complexes listed under this subunit:
PEX10, FTL, FTH1, PSKH1, NCOA4, TRIM25, DUSP5, ERCC6L2, TRNP1, NEK5, KMT5C, FAM43A, ARHGEF39, RBBP8, COQ10B, AGTPBP1, MOK [hu.MAP3]